# Protein biosynthesis > translation initiation > Pre-Initiation Complex (PIC) module > eIF2 Met-tRNA binding factor activity > eIF2-alpha kinase (GCN2)

Organism: Coffea canephora
Source: MapMan bin assignment (PLAZA 5.0)

Genes assigned to this bin (1):
- Cc03_g12950

Identifier: 17.4.1.2.5
Parent bin: Protein biosynthesis > translation initiation > Pre-Initiation Complex (PIC) module > eIF2 Met-tRNA binding factor activity
